# Phytohormone action > signalling peptides > CRP (cysteine-rich-peptide) category > GASA/GAST-peptide activity > GASA-precursor polypeptide

Organism: Anthoceros agrestis
Source: MapMan bin assignment (PLAZA 5.0)

Genes assigned to this bin (2):
- AagrBONN_evm.TU.Sc2ySwM_228.2427
- AagrBONN_evm.TU.Sc2ySwM_368.2440

Identifier: 11.10.2.1.1
Parent bin: Phytohormone action > signalling peptides > CRP (cysteine-rich-peptide) category > GASA/GAST-peptide activity
